Organism: Enterococcus gallinarum. Proteins placed by automatic annotation (unreviewed entries).

Member: dTDP-4-dehydrorhamnose 3,5-epimerase (EC 5.1.3.13). Genes: rfbC_1 (NCTC12360_00046, A0A376GUF6), rfbC_2 (NCTC12360_01285, A0A376H379)
  dTDP-4-dehydro-6-deoxy-alpha-D-glucose = dTDP-4-dehydro-beta-L-rhamnose [RHEA:16969]
Other members. Genes: rmlD (NCTC12360_01283, A0A376GXS5), rfbD (NCTC12360_00048, A0A376GYK6)

Pathway: dTDP-L-rhamnose biosynthesis (carbohydrate biosynthesis) in Enterococcus gallinarum.
